CDP-diacylglycerol biosynthesis in Rothia nasimurium

Class: Phospholipid metabolism. Proteins placed by automatic annotation (unreviewed entries).

Sub-pathway: CDP-diacylglycerol from sn-glycerol 3-phosphate
Step 3 of 3: phosphatidate cytidylyltransferase (EC 2.7.7.41). Genes: A7979_07305 (A0A1Y1RM73)
  a 1,2-diacyl-sn-glycero-3-phosphate + CTP + H(+) = a CDP-1,2-diacyl-sn-glycerol + diphosphate [RHEA:16229]
